UDP-N-acetyl-alpha-D-glucosamine biosynthesis in Acetivibrio mesophilus

Class: Nucleotide-sugar biosynthesis. Proteins placed by automatic annotation (unreviewed entries).

Sub-pathway: UDP-N-acetyl-alpha-D-glucosamine from N-acetyl-alpha-D-glucosamine 1-phosphate
Step 1 of 1: UDP-N-acetylglucosamine diphosphorylase (EC 2.7.7.23); glucosamine-1-phosphate N-acetyltransferase (EC 2.3.1.157). Genes: glmU (EFD62_06980, A0A4Q0I505)
  N-acetyl-alpha-D-glucosamine 1-phosphate + UTP + H(+) = UDP-N-acetyl-alpha-D-glucosamine + diphosphate [RHEA:13509]
  alpha-D-glucosamine 1-phosphate + acetyl-CoA = N-acetyl-alpha-D-glucosamine 1-phosphate + CoA + H(+) [RHEA:13725]
